2-deoxy-D-ribose 1-phosphate degradation in Pelotomaculum thermopropionicum SI

Class: Carbohydrate degradation. Proteins placed by automatic annotation (unreviewed entries).

Sub-pathway: D-glyceraldehyde 3-phosphate and acetaldehyde from 2-deoxy-alpha-D-ribose 1-phosphate
Step 2 of 2: deoxyribose-phosphate aldolase (EC 4.1.2.4). Genes: DeoC (PTH_1389, A5D2F8)
  2-deoxy-D-ribose 5-phosphate = D-glyceraldehyde 3-phosphate + acetaldehyde [RHEA:12821]
